DNA damage response > base excision repair (BER) > methyladenine-DNA glycosylase (MAG)
Tripterygium wilfordii, MapMan bin assignment (PLAZA 5.0)

Identifier: 14.5.3
Parent bin: DNA damage response > base excision repair (BER)

Genes assigned to this bin (1):
- TWI77G0776
